Organism: Desulfarculus baarsii DSM 2075. Proteins placed by automatic annotation (unreviewed entries).

Sub-pathway: pyridoxine 5'-phosphate from D-erythrose 4-phosphate
Step 4 of 5: 4-hydroxythreonine-4-phosphate dehydrogenase (EC 1.1.1.262). Genes: pdxA (Deba_2731, E1QKJ2)
  4-(phosphooxy)-L-threonine + NAD(+) = 3-amino-2-oxopropyl phosphate + CO2 + NADH [RHEA:32275]
Step 5 of 5: pyridoxine 5'-phosphate synthase (EC 2.6.99.2). Genes: pdxJ (Deba_0948, E1QFI2)
  3-amino-2-oxopropyl phosphate + 1-deoxy-D-xylulose 5-phosphate = pyridoxine 5'-phosphate + phosphate + 2 H2O + H(+) [RHEA:15265]

Pathway: pyridoxine 5'-phosphate biosynthesis (cofactor biosynthesis) in Desulfarculus baarsii DSM 2075.
